A KEGG organism pathway
Organism: Fructilactobacillus lindneri (Prokaryotes > Bacteria > Bacilli > Fructilactobacillus)
The steps and any description are KEGG's general ones. This genome's genes are matched to them by orthology.

Genes:
  AYR59_06385: DNA mismatch repair protein MutS [K03555]
  AYR59_06320: DNA mismatch repair protein MutS [K07456]
  AYR59_06380: DNA mismatch repair protein MutL [K03572]
  AYR59_00450: ATP-dependent DNA helicase [K03657; EC 5.6.2.4]
  AYR59_03445: ATP-dependent DNA helicase [K03657; EC 5.6.2.4]
  AYR59_03930: ATP-dependent DNA helicase PcrA [K03657; EC 5.6.2.4]
  AYR59_05750: exodeoxyribonuclease VII large subunit [K03601; EC 3.1.11.6]
  AYR59_05745: exodeoxyribonuclease VII small subunit [K03602; EC 3.1.11.6]
  AYR59_04815: single-stranded-DNA-specific exonuclease RecJ [K07462; EC 3.1.-.-]
  AYR59_01490: single-stranded DNA-binding protein [K03111]
  dnaE (AYR59_05290): DNA polymerase III subunit alpha [K02337; EC 2.7.7.7]
  polC (AYR59_05065): PolC-type DNA polymerase III [K03763; EC 2.7.7.7]
  AYR59_01520: DNA polymerase III subunit beta [K02338; EC 2.7.7.7]
  AYR59_00010: DNA polymerase III subunit gamma/tau [K02343; EC 2.7.7.7]
  AYR59_04745: DNA polymerase III subunit delta [K02340; EC 2.7.7.7]
  AYR59_07125: DNA polymerase III subunit delta' [K02341; EC 2.7.7.7]
  AYR59_06660: hypothetical protein [K02342; EC 2.7.7.7]
  AYR59_06880: exonuclease [K02342; EC 2.7.7.7]
  ligA (AYR59_03935): DNA ligase (NAD(+)) LigA [K01972; EC 6.5.1.2]
  AYR59_02600: hypothetical protein [K06223; EC 2.1.1.72]
  AYR59_04595: hypothetical protein [K06223; EC 2.1.1.72]

This pathway is Mismatch repair - Fructilactobacillus lindneri.
KEGG pathway lle03430
Class: Genetic Information Processing > Replication and repair
